# Cell cycle organisation > organellar DNA replication > DNA recombination > recombination mediator (RAD52)

Organism: Oryza sativa ssp. japonica
Source: MapMan bin assignment (PLAZA 5.0)

Genes assigned to this bin (2):
- LOC4334803 (DNA repair RAD52-like protein 2, chloroplastic)
- LOC4347552 (DNA repair RAD52-like protein 2, chloroplastic)

Identifier: 13.5.7.2
Parent bin: Cell cycle organisation > organellar DNA replication > DNA recombination
